Fatty Acid Degradation in Streptomyces somaliensis
Subsystem of 78355.7 (emmamglass/ProbioticsAndWomensHealth), a genome-scale metabolic model of Streptomyces somaliensis. It holds 11 reactions and 32 genes.
The model file names no subsystems; reactions are grouped by the subsystem or pathway that their identifiers have in BiGG, VMH, KEGG or MetaCyc, so a group may be only a fragment of its pathway.
Identifiers like srn:A4G23_00972 are KEGG genes, often of other species, which seem to stand in for this genome's matching genes.

- FAD + Glutaryl-CoA + H+ ⇌ CO2 + Crotonyl-CoA + FADH2 in the cytosol. Glutaryl-CoA:(acceptor) 2,3-oxidoreductase (decarboxylating) (EC 1.3.99.7), encoded by srn:A4G23_00972.
- Butyryl-CoA + FAD ⇌ Crotonyl-CoA + FADH2 in the cytosol. Butanoyl-CoA:oxygen 2-oxidoreductase (EC 1.3.3.6, 1.3.8.1, 1.3.99.-), encoded by ptb:DER53_04220 or ngv:CDO52_13495 or srn:A4G23_01821 or boz:DBV39_08730 or rpa:RPA1709 or sgd:ELQ87_31125 or roa:Pd630_LPD07174 or cdo:CDOO_09020 or sje:AAV35_002160 or rha:RHA1_ro10306 or aoe:Clos_0636.
- H2O + Crotonyl-CoA ⇌ (S)-3-Hydroxybutyryl-CoA in the cytosol. Probable Enoyl-Coa Hydratase/Isomerase (EC 4.2.1.-, 4.2.1.17, 4.2.1.55), encoded by rbm:TEF_02205 or wch:wcw_1274 or dor:Desor_0847 or srn:A4G23_05010 or srn:A4G23_02354 or dex:HWD60_13890 or mon:G8E03_15265 or cet:B8281_01265.
- (S)-3-Hydroxybutyryl-CoA + NAD ⇌ Acetoacetyl-CoA + NADH + H+ in the cytosol. Long-Chain-3-Hydroxyacyl-Coa Dehydrogenase (EC 1.1.1.211, 1.1.1.35), encoded by cbw:RR42_s3042 or wch:wcw_1274 or srn:A4G23_05010.
- 2 Acetyl-CoA ⇌ CoA + Acetoacetyl-CoA in the cytosol. Acetyl-Coa C-Acyltransferase, Putative / 3-Ketoacyl-Coa Thiolase, Putative (EC 2.3.1.9), encoded by srn:A4G23_02103 or srn:A4G23_05009 or tcu:Tcur_1472.
- (S)-3-Hydroxybutyryl-CoA ⇌ (R)-3-Hydroxybutanoyl-CoA in the cytosol. (S)-3-Hydroxybutanoyl-CoA 3-epimerase (EC 5.1.2.3), encoded by wch:wcw_1274 or srn:A4G23_05010.
- 1-Alcohol + NAD ⇌ RCHO + NADH + H+ in the cytosol. primary_alcohol:NAD+ oxidoreductase (EC 1.1.1.1, 1.1.1.71), encoded by cthd:CDO33_11240 or msm:MSMEG_6616 or srn:A4G23_00949.
- H2O + NAD + RCHO ⇌ Fatty acid + NADH + 2 H+ in the cytosol. Aldehyde:NAD+ oxidoreductase (EC 1.2.1.3, 1.2.1.5), encoded by sma:SAVERM_2579 or nml:Namu_1348 or srn:A4G23_00950 or srn:A4G23_03586 or srn:A4G23_03090.
- (2E)-Dodecenoyl-CoA + FADH2 → FAD + Lauroyl-CoA in the cytosol. Lauroyl-CoA:(acceptor) 2,3-oxidoreductase (EC 1.3.3.6, 1.3.99.-, 1.3.99.13), encoded by ngv:CDO52_13495 or srn:A4G23_01821 or boz:DBV39_08730 or rpa:RPA1709 or roa:Pd630_LPD07174 or cdo:CDOO_09020 or rha:RHA1_ro10306.
- (2E)-Octenoyl-CoA + FADH2 → FAD + Octanoyl-CoA in the cytosol. Octanoyl-CoA:oxygen 2-oxidoreductase (EC 1.3.3.6, 1.3.99.-, 1.3.99.13), encoded by ngv:CDO52_13495 or srn:A4G23_01821 or boz:DBV39_08730 or rpa:RPA1709 or roa:Pd630_LPD07174 or cdo:CDOO_09020 or rha:RHA1_ro10306.
- (2E)-Decenoyl-CoA + FADH2 → FAD + Decanoyl-CoA in the cytosol. Decanoyl-CoA:(acceptor) 2,3-oxidoreductase (EC 1.3.3.6, 1.3.99.-, 1.3.99.13), encoded by ngv:CDO52_13495 or srn:A4G23_01821 or boz:DBV39_08730 or rpa:RPA1709 or roa:Pd630_LPD07174 or cdo:CDOO_09020 or rha:RHA1_ro10306.

Genes: srn:A4G23_00972, cthd:CDO33_11240, msm:MSMEG_6616, srn:A4G23_00949, ptb:DER53_04220, ngv:CDO52_13495, srn:A4G23_01821, boz:DBV39_08730, rpa:RPA1709, sgd:ELQ87_31125, roa:Pd630_LPD07174, cdo:CDOO_09020, sje:AAV35_002160, rha:RHA1_ro10306, aoe:Clos_0636, cbw:RR42_s3042, wch:wcw_1274, srn:A4G23_05010, sma:SAVERM_2579, nml:Namu_1348, srn:A4G23_00950, srn:A4G23_03586, srn:A4G23_03090, rbm:TEF_02205, dor:Desor_0847, srn:A4G23_02354, dex:HWD60_13890, mon:G8E03_15265, cet:B8281_01265, srn:A4G23_02103, srn:A4G23_05009, tcu:Tcur_1472